Drug metabolism in Staphylococcus intermedius NCTC 11048
Subsystem of AGORA2 Staphylococcus intermedius NCTC 11048, a genome-scale metabolic model of Staphylococcus intermedius NCTC 11048, version 2.01. It holds 7 reactions and 4 genes.

1. 5-aminosalicylic acid acetylation (AC5ASAc)
   5-Aminosalicylic Acid (Mesalamine) + Acetyl-CoA → N-Acetyl-5-Aminosalicylic Acid + Coenzyme A  (cytosol)
   Genes: 1141106.7.1764_48.peg

2. Glycerone Phosphate Phosphohydrolase (Fostamatinib) (ALKP_R788e)
   O2 [extracellular space] + R788 (Fostamatinib) [extracellular space] → Carbon dioxide [extracellular space] + proton [cytosol] + hydrogenphosphate [cytosol] + R406 [extracellular space]
   Genes: 1141106.7.1271.peg

3. Chloramphenicol Microbiota nitroreduction (CAP_NR)
   Chloramphenicol + proton + Nicotinamide adenine dinucleotide phosphate - reduced ⇌ Water + Nicotinamide adenine dinucleotide phosphate + Nitrosochloramphenicol  (cytosol)
   Genes: 1141106.7.342.peg

4. Clonazepam Microbiota nitroreduction (CZP_NR)
   Clonazepam + 3 proton + 3 Nicotinamide adenine dinucleotide phosphate - reduced ⇌ 7-Aminoclonazepam + 2 Water + 3 Nicotinamide adenine dinucleotide phosphate  (cytosol)
   Genes: 1141106.7.342.peg

5. Cytidine Deaminase (Gemcitabine) (DFDCYTDD)
   Gemcitabine + Water + proton → 2,2-Difluorodeoxyuridine + Ammonium  (cytosol)
   Genes: 1141106.7.1509.peg

6. 5-aminosalicylic acid acetylation (ISNZDAc)
   Acetyl-CoA + Isoniazid ⇌ N-Acetylisoniazid + Coenzyme A  (cytosol)
   Genes: 1141106.7.1764_48.peg

7. Nitrazepam Microbiota nitroreduction (NZP_NR)
   3 proton + 3 Nicotinamide adenine dinucleotide phosphate - reduced + Nitrazepam, Benzalin, Neozepam ⇌ 7-Amino Nitrozepam + 2 Water + 3 Nicotinamide adenine dinucleotide phosphate  (cytosol)
   Genes: 1141106.7.342.peg

Genes: 1141106.7.1764_48.peg, 1141106.7.1271.peg, 1141106.7.342.peg, 1141106.7.1509.peg